One subsystem of EMBL GEMs Anaerococcus provencensis 9402080, a genome-scale metabolic model of Anaerococcus provencensis 9402080: 4 reactions and 4 genes.
The model file names no subsystems; reactions are grouped by the subsystem or pathway that their identifiers have in BiGG, VMH, KEGG or MetaCyc, so a group may be only a fragment of its pathway.

- ATP + H2O + Cellobiose => ADP + D-Glucose 6-phosphate + D-Glucose + H+ in the cytosol. Beta-glucoside kinase, encoded by WP_044565864.1.
- H2O + Alpha,alpha'-Trehalose 6-phosphate => D-Fructose + D-Glucose 6-phosphate in the cytosol. Beta-fructofuranosidase, encoded by WP_044567726.1.
- H2O + Maltose 6'-phosphate => D-Glucose 6-phosphate + D-Glucose in the cytosol. Maltose 6  phosphate glucosidase (EC 3.2.1.122), encoded by WP_044567726.1.
- H2O + Maltose => 2 D-Glucose in the cytosol. Alpha glucosidase (EC 3.2.1.20), encoded by WP_044567386.1 or WP_044567766.1.

Subsystem: Starch and sucrose metabolism